Pathway: One carbon pool by folate - Staphylococcus condimenti
KEGG pathway scv00670
Organism: Staphylococcus condimenti (Prokaryotes > Bacteria > Bacilli > Staphylococcus)
Projected from a reference pathway through KEGG orthologs, so not all of it need apply to this organism.
Class: Metabolism > Metabolism of cofactors and vitamins

C1-unit interconversion, prokaryotes (module M00140, complete in this genome)
Step 1: Tetrahydrofolate <=> 5,10-Methylenetetrahydrofolate. 5,10-Methylenetetrahydrofolate + Glycine + H2O <=> Tetrahydrofolate + L-Serine (R00945, EC 2.1.2.1). Catalysed by glycine hydroxymethyltransferase: A4G25_12085.
Step 2: 5,10-Methylenetetrahydrofolate <=> 5,10-Methenyltetrahydrofolate. 5,10-Methylenetetrahydrofolate + NADP+ <=> 5,10-Methenyltetrahydrofolate + NADPH (R01220, EC 1.5.1.5). Catalysed by methylenetetrahydrofolate dehydrogenase (NADP+) / methenyltetrahydrofolate cyclohydrolase: A4G25_04270.
Step 3: 5,10-Methenyltetrahydrofolate <=> 10-Formyltetrahydrofolate. 5,10-Methenyltetrahydrofolate + H2O <=> 10-Formyltetrahydrofolate + H+ (R01655, EC 3.5.4.9). Catalysed by methylenetetrahydrofolate dehydrogenase (NADP+) / methenyltetrahydrofolate cyclohydrolase: A4G25_04270.
Step 4: 10-Formyltetrahydrofolate <=> Tetrahydrofolate. Tetrahydrofolate + Formate + ATP <=> ADP + Orthophosphate + 10-Formyltetrahydrofolate (R00943, EC 6.3.4.3). Catalysed by formate--tetrahydrofolate ligase: A4G25_00830.

Further reactions
  5-Methyltetrahydrofolate <=> Tetrahydrofolate. 5-Methyltetrahydrofolate + L-Homocysteine <=> Tetrahydrofolate + L-Methionine (R00946, EC 2.1.1.13). Catalysed by methionine synthase / methylenetetrahydrofolate reductase (NADH): A4G25_07760.
  Tetrahydrofolate <=> 5,10-Methylenetetrahydrofolate. [Protein]-S8-aminomethyldihydrolipoyllysine + Tetrahydrofolate <=> Dihydrolipoylprotein + 5,10-Methylenetetrahydrofolate + Ammonia (R04125, EC 2.1.2.10). Catalysed by glycine cleavage system T protein (aminomethyltransferase): A4G25_01670.
  5,10-Methylenetetrahydrofolate <=> Dihydrofolate. dUMP + 5,10-Methylenetetrahydrofolate <=> Dihydrofolate + dTMP (R02101, EC 2.1.1.45). Catalysed by thymidylate synthase: A4G25_02120.
  Dihydrofolate <=> Tetrahydrofolate. Tetrahydrofolate + NAD+ <=> Dihydrofolate + NADH + H+ (R00936, EC 1.5.1.3). Catalysed by dihydrofolate reductase: A4G25_02125.
  Dihydrofolate <=> Tetrahydrofolate. Tetrahydrofolate + NADP+ <=> Dihydrofolate + NADPH + H+ (R00939, EC 1.5.1.3). Catalysed by dihydrofolate reductase: A4G25_02125.
  5,10-Methylenetetrahydrofolate => 5-Methyltetrahydrofolate. 5-Methyltetrahydrofolate + NAD+ <=> 5,10-Methylenetetrahydrofolate + NADH + H+ (R07168, EC 1.5.1.54). Catalysed by methionine synthase / methylenetetrahydrofolate reductase (NADH): A4G25_07760.
  5,10-Methenyltetrahydrofolate => Folinic acid. Folinic acid <=> 5,10-Methenyltetrahydrofolate + H2O (R02300, EC 2.1.2.10). Catalysed by glycine cleavage system T protein (aminomethyltransferase): A4G25_01670.
  Folinic acid => 5,10-Methenyltetrahydrofolate. ATP + Folinic acid + H+ <=> ADP + Orthophosphate + 5,10-Methenyltetrahydrofolate (R02301, EC 6.3.3.2). Catalysed by 5-formyltetrahydrofolate cyclo-ligase: A4G25_01605.
  5,10-Methenyltetrahydrofolate => Tetrahydrofolate. 5'-Phosphoribosylglycinamide + 5,10-Methenyltetrahydrofolate + H2O <=> 5'-Phosphoribosyl-N-formylglycinamide + Tetrahydrofolate (R04326, EC 2.1.2.2). Catalysed by phosphoribosylglycinamide formyltransferase 1: A4G25_04225.
  10-Formyltetrahydrofolate => Tetrahydrofolate. L-Methionyl-tRNA + 10-Formyltetrahydrofolate <=> Tetrahydrofolate + N-Formylmethionyl-tRNA (R03940, EC 2.1.2.9). Catalysed by methionyl-tRNA formyltransferase: A4G25_03205.
  10-Formyltetrahydrofolate <=> Tetrahydrofolate. 10-Formyltetrahydrofolate + 5'-Phosphoribosylglycinamide <=> Tetrahydrofolate + 5'-Phosphoribosyl-N-formylglycinamide (R04325, EC 2.1.2.2). Catalysed by phosphoribosylglycinamide formyltransferase 1: A4G25_04225.
  10-Formyltetrahydrofolate <=> Tetrahydrofolate. 10-Formyltetrahydrofolate + 1-(5'-Phosphoribosyl)-5-amino-4-imidazolecarboxamide <=> Tetrahydrofolate + 1-(5'-Phosphoribosyl)-5-formamido-4-imidazolecarboxamide (R04560, EC 2.1.2.3). Catalysed by phosphoribosylaminoimidazolecarboxamide formyltransferase / IMP cyclohydrolase: purH (A4G25_04220).
  Folate => Tetrahydrofolate. Tetrahydrofolate + 2 NAD+ <=> Folate + 2 NADH + 2 H+ (R00937, EC 1.5.1.3). Catalysed by dihydrofolate reductase: A4G25_02125.
  Folate => Tetrahydrofolate. Tetrahydrofolate + 2 NADP+ <=> Folate + 2 NADPH + 2 H+ (R00940, EC 1.5.1.3). Catalysed by dihydrofolate reductase: A4G25_02125.
  Folate <=> Dihydrofolate. Dihydrofolate + NAD+ <=> Folate + NADH + H+ (R02235, EC 1.5.1.3). Catalysed by dihydrofolate reductase: A4G25_02125.
  Folate <=> Dihydrofolate. Dihydrofolate + NADP+ <=> Folate + NADPH + H+ (R02236, EC 1.5.1.3). Catalysed by dihydrofolate reductase: A4G25_02125.

Modules complete in this genome
  C1-unit interconversion, prokaryotes (M00140)
  Betaine biosynthesis, choline => betaine (M00555)
  Glycine cleavage system (M00621)
